EMBL GEMs Corynebacterium phocae M408 89 1: Folate Metabolism
Organism: Corynebacterium phocae M408 89 1
14 reactions and 11 genes.
The model file names no subsystems; reactions are grouped by the subsystem or pathway that their identifiers have in BiGG, VMH, KEGG or MetaCyc, so a group may be only a fragment of its pathway.

- Nicotinamide adenine dinucleotide phosphate - reduced + Folate → 7,8-Dihydrofolate + Nicotinamide adenine dinucleotide phosphate in the cytosol. Folate reductase (EC 1.5.1.3), encoded by WP_075735119.1.
- ATP + Formate + 5,6,7,8-Tetrahydrofolate → 10-Formyltetrahydrofolate + ADP + Phosphate in the cytosol. Formate-tetrahydrofolate ligase (EC 6.3.4.3), encoded by WP_075734086.1.
- H2O + 5,10-Methenyltetrahydrofolate ⇌ 10-Formyltetrahydrofolate + H+ in the cytosol. Methenyltetrahydrofolate cyclohydrolase (EC 3.5.4.9), encoded by WP_075734086.1 or WP_075735431.1.
- Glycolaldehyde + H2O + Nicotinamide adenine dinucleotide → Glycolate + 2 H+ + Nicotinamide adenine dinucleotide - reduced in the cytosol. Glycolaldehyde dehydrogenase (EC 1.2.1.21), encoded by WP_075736186.1.
- Glycine + Nicotinamide adenine dinucleotide + 5,6,7,8-Tetrahydrofolate → CO2 + 5,10-Methylenetetrahydrofolate + Nicotinamide adenine dinucleotide - reduced + Ammonium in the cytosol. Glycine Cleavage System (EC 2.1.2.10), encoded by WP_075733422.1.
- 5,10-Methylenetetrahydrofolate + Nicotinamide adenine dinucleotide phosphate ⇌ 5,10-Methenyltetrahydrofolate + Nicotinamide adenine dinucleotide phosphate - reduced in the cytosol. Methylenetetrahydrofolate dehydrogenase (NADP) (EC 1.5.1.5), encoded by WP_075735431.1.
- H2O + 5,10-Methenyltetrahydrofolate → 5-Formyltetrahydrofolate + H+ in the cytosol. Tetrahydrofolate aminomethyltransferase (EC 2.1.2.10), no gene assigned.
- 5-Formyltetrahydrofolate + H+ → H2O + 5,10-Methenyltetrahydrofolate in the cytosol. Aminomethyltransferase (EC 2.1.2.10), encoded by WP_075733424.1 or WP_084559741.1.
- 5,10-Methylenetetrahydrofolate + Nicotinamide adenine dinucleotide → 5,10-Methenyltetrahydrofolate + Nicotinamide adenine dinucleotide - reduced in the cytosol. Methylenetetrahydrofolate dehydrogenase  NAD (EC 1.5.1.15), encoded by WP_075735431.1.
- 2 H+ + 5,10-Methylenetetrahydrofolate + Nicotinamide adenine dinucleotide - reduced → 5-Methyltetrahydrofolate + Nicotinamide adenine dinucleotide in the cytosol. 5,10-methylenetetrahydrofolate reductase (NADH) (EC 1.5.1.20), encoded by WP_075732166.1.
- H+ + 5,10-Methylenetetrahydrofolate + Nicotinamide adenine dinucleotide - reduced → 5-Methyltetrahydrofolate + Nicotinamide adenine dinucleotide in the cytosol. 5,10-methylenetetrahydrofolate reductase (NADH) (EC 1.5.1.20), encoded by WP_075732166.1.
- 2 H+ + 5,10-Methylenetetrahydrofolate + Nicotinamide adenine dinucleotide phosphate - reduced → 5-Methyltetrahydrofolate + Nicotinamide adenine dinucleotide phosphate in the cytosol. 5 10 methylenetetrahydrofolatereductase  NADPH (EC 1.5.1.20), encoded by WP_075732166.1.
- ATP + 2 Amino 4 hydroxy 6 hydroxymethyl 7 8 dihydropteridine → AMP + H+ + 2 Amino 4 hydroxy 6 hydroxymethyl 7 8 dihydropteridine diphosphate in the cytosol. 2-amino-4-hydroxy-6-hydroxymethyldihydropteridine diphosphokinase, encoded by WP_075735689.1.
- 4-Aminobenzoate + 2 Amino 4 hydroxy 6 hydroxymethyl 7 8 dihydropteridine diphosphate → Dihydropteroate + Diphosphate in the cytosol. Dihydropteroate synthase (EC 2.5.1.15), encoded by WP_075735693.1 or WP_075736604.1.